# Solute transport > porins > outer membrane porin (OEP40)

Organism: Coffea canephora
Source: MapMan bin assignment (PLAZA 5.0)

Genes assigned to this bin (2):
- Cc06_g16030
- Cc08_g02320

Identifier: 24.4.6
Parent bin: Solute transport > porins
